# Valine, leucine and isoleucine biosynthesis - Rickettsia parkeri
KEGG pathway rpp00290
Organism: Rickettsia parkeri (Prokaryotes > Bacteria > Alphaproteobacteria > Rickettsia)
Derived from the reference map by orthology, which does not show that the pathway is active here.
Class: Metabolism > Amino acid metabolism

## Reactions
* 3-Methyl-2-oxobutanoic acid => L-Valine. L-Valine + 2-Oxoglutarate <=> 3-Methyl-2-oxobutanoic acid + L-Glutamate (R01214, EC 2.6.1.42). Catalysed by branched-chain amino acid aminotransferase: MC1_03355.
* (S)-3-Methyl-2-oxopentanoic acid => L-Isoleucine. L-Isoleucine + 2-Oxoglutarate <=> (S)-3-Methyl-2-oxopentanoic acid + L-Glutamate (R02199, EC 2.6.1.42). Catalysed by branched-chain amino acid aminotransferase: MC1_03355.
* L-Leucine <=> 4-Methyl-2-oxopentanoate. L-Leucine + 2-Oxoglutarate <=> 4-Methyl-2-oxopentanoate + L-Glutamate (R01090, EC 2.6.1.42). Catalysed by branched-chain amino acid aminotransferase: MC1_03355.
